# Glycerolipid metabolism - Sphingomonas panacisoli
KEGG pathway spai00561
Organism: Sphingomonas panacisoli (Prokaryotes > Bacteria > Alphaproteobacteria > Sphingomonas)
Derived from the reference map by orthology, which does not show that the pathway is active here.
Only part of this genome's gene assignments is listed here.
Class: Metabolism > Lipid metabolism

Reactions:
- 1-Acyl-sn-glycerol 3-phosphate => Phosphatidate. Phosphatidate + CoA <=> 1-Acyl-sn-glycerol 3-phosphate + Acyl-CoA (R02241, EC 2.3.1.51). Catalysed by 1-acyl-sn-glycerol-3-phosphate acyltransferase: FPZ24_14375.
- 1,2-Diacyl-sn-glycerol => Triacylglycerol. Triacylglycerol + CoA <=> 1,2-Diacyl-sn-glycerol + Acyl-CoA (R02251, EC 2.3.1.20). Catalysed by wax synthase / diacylglycerol O-acyltransferase: FPZ24_13495.
- 1-Acylglycerol => Glycerol. 1-Acylglycerol + H2O <=> Glycerol + Fatty acid (R01351, EC 3.1.1.23). Catalysed by acylglycerol lipase: FPZ24_10520.
- Glycerol => sn-Glycerol 3-phosphate. ATP + Glycerol <=> ADP + sn-Glycerol 3-phosphate (R00847, EC 2.7.1.30). Catalysed by glycerol kinase: glpK (FPZ24_06530).
- Acyl phosphate + sn-Glycerol 3-phosphate => 1-Acyl-sn-glycerol 3-phosphate. Acyl phosphate + sn-Glycerol 3-phosphate <=> 1-Acyl-sn-glycerol 3-phosphate + Orthophosphate (R12241, EC 2.3.1.275). Catalysed by acyl phosphate:glycerol-3-phosphate acyltransferase: plsY (FPZ24_16535).
- 1,2-Diacyl-sn-glycerol => 1,2-Diacyl-3-alpha-D-glucosyl-sn-glycerol. UDP-glucose + 1,2-Diacyl-sn-glycerol <=> UDP + 1,2-Diacyl-3-alpha-D-glucosyl-sn-glycerol (R10850, EC 2.4.1.337). Catalysed by 1,2-diacylglycerol 3-alpha-glucosyltransferase/glucuronosyltransferase: FPZ24_01605.
- D-Glyceraldehyde <=> D-Glycerate. D-Glyceraldehyde + NAD+ + H2O <=> D-Glycerate + NADH + H+ (R01752, EC 1.2.1.3). Catalysed by aldehyde dehydrogenase (NAD+): FPZ24_02960.
- Acyl-[acyl-carrier protein] => Acyl phosphate. Acyl-[acyl-carrier protein] + Orthophosphate <=> Acyl phosphate + Acyl-carrier protein (R12240, EC 2.3.1.274). Catalysed by phosphate acyltransferase: plsX (FPZ24_00440).
